Phenylalanine, tyrosine and tryptophan biosynthesis in Streptomyces reticuli
Subsystem of KBase model GCF_001511815.1, a genome-scale metabolic model of Streptomyces reticuli. It holds 19 reactions and 24 genes.
The model file names no subsystems; reactions are grouped by the subsystem or pathway that their identifiers have in BiGG, VMH, KEGG or MetaCyc, so a group may be only a fragment of its pathway.

1. L-arogenate:NADP+ oxidoreductase (rxn00526_c0), EC 1.3.1.78, 1.3.1.79
   NADP + Pretyrosine → NADPH + CO2 + L-Tyrosine  (cytosol)
   Genes: TUE45_RS11055

2. ATP:shikimate 3-phosphotransferase (rxn01739_c0), EC 2.7.1.71
   ATP + Shikimate ⇌ ADP + H+ + 3-phosphoshikimate  (cytosol)
   Genes: TUE45_RS09415

3. Phosphoenolpyruvate:3-phosphoshikimate 5-O-(1-carboxyvinyl)-transferase (rxn02476_c0), EC 2.5.1.19
   Phosphoenolpyruvate + 3-phosphoshikimate ⇌ Phosphate + 5-O--1-Carboxyvinyl-3-phosphoshikimate  (cytosol)
   Genes: TUE45_RS16670 and TUE45_RS28225

4. 5-O-(1-Carboxyvinyl)-3-phosphoshikimate phosphate-lyase (chorismate-forming) (rxn01255_c0), EC 4.2.3.5
   5-O--1-Carboxyvinyl-3-phosphoshikimate → Phosphate + Chorismate  (cytosol)
   Genes: TUE45_RS09420

5. Chorismate pyruvate-lyase (amino-accepting) (rxn00727_c0), EC 4.1.3.27
   L-Glutamine + Chorismate → Pyruvate + L-Glutamate + H+ + Anthranilate  (cytosol)
   Genes: TUE45_RS12725

6. N-(5-Phospho-D-ribosyl)anthranilate:pyrophosphate phosphoribosyl-transferase (rxn00791_c0), EC 2.4.2.18
   Anthranilate + PRPP → PPi + H+ + N-5-phosphoribosyl-anthranilate  (cytosol)
   Genes: TUE45_RS31625 and TUE45_RS13245

7. N-(5-Phospho-beta-D-ribosyl)anthranilate ketol-isomerase (rxn02508_c0), EC 5.3.1.24
   N-5-phosphoribosyl-anthranilate → 1-(2-carboxyphenylamino)-1-deoxyribulose 5-phosphate  (cytosol)

8. 1-(2-Carboxyphenylamino)-1-deoxy-D-ribulose-5-phosphate carboxy-lyase(cyclizing) (rxn02507_c0), EC 4.1.1.48
   H+ + 1-(2-carboxyphenylamino)-1-deoxyribulose 5-phosphate → H2O + CO2 + Indoleglycerol phosphate  (cytosol)
   Genes: TUE45_RS12705

9. (1S,2R)-1-C-(indol-3-yl)glycerol 3-phosphate D-glyceraldehyde-3-phosphate-lyase (rxn01682_c0), EC 4.1.2.8, 4.2.1.20
   Indoleglycerol phosphate ⇌ Glyceraldehyde3-phosphate + indol  (cytosol)
   Genes: TUE45_RS12700 and TUE45_RS12695

10. L-serine hydro-lyase (adding indole; L-tryptophan-forming) (rxn00474_c0), EC 4.2.1.122, 4.2.1.20
   L-Serine + indol → H2O + L-Tryptophan  (cytosol)
   Genes: TUE45_RS12700 and TUE45_RS12695

11. Chorismate pyruvatemutase (rxn01256_c0), EC 5.4.99.5
   Chorismate → Prephenate  (cytosol)
   Genes: TUE45_RS11060

12. prephenate hydro-lyase (decarboxylating; phenylpyruvate-forming) (rxn01000_c0), EC 4.2.1.51, 4.2.1.91
   H+ + Prephenate → H2O + CO2 + Phenylpyruvate  (cytosol)
   Genes: TUE45_RS18610

13. L-arogenate:2-oxoglutarate aminotransferase (rxn01270_c0), EC 2.6.1.57, 2.6.1.78
   Oxaloacetate + Pretyrosine ⇌ L-Aspartate + Prephenate  (cytosol)
   Genes: TUE45_RS18705

14. chorismate pyruvate-lyase (amino-accepting; anthranilate-forming) (rxn00726_c0), EC 4.1.3.27
   NH3 + Chorismate → H2O + Pyruvate + H+ + Anthranilate  (cytosol)
   Genes: TUE45_RS12725

15. Shikimate:NADP+ 3-oxidoreductase (rxn01740_c0), EC 1.1.1.25, 1.1.1.282
   NADP + Shikimate ⇌ NADPH + H+ + 3-Dehydroshikimate  (cytosol)
   Genes: TUE45_RS00390 and TUE45_RS09425

16. Phosphoenolpyruvate:D-erythrose-4-phosphate C-(1-carboxyvinyl)transferase (phosphate hydrolysing, 2-carboxy-2-oxoethyl-forming) (rxn01332_c0), EC 2.5.1.54, 4.1.2.15
   H2O + Phosphoenolpyruvate + D-Erythrose4-phosphate → Phosphate + DAHP  (cytosol)
   Genes: TUE45_RS31630 and TUE45_RS00385 and TUE45_RS13115

17. 2-Dehydro-3-deoxy-D-arabino-heptonate 7-phosphate phosphate-lyase (cyclyzing) (rxn02212_c0), EC 4.2.3.4
   DAHP → Phosphate + 5-Dehydroquinate  (cytosol)
   Genes: TUE45_RS24830 and TUE45_RS09410 and TUE45_RS00380

18. 3-Dehydroquinate hydro-lyase (rxn02213_c0), EC 4.2.1.10
   5-Dehydroquinate → H2O + 3-Dehydroshikimate  (cytosol)
   Genes: TUE45_RS00430 and TUE45_RS12195

19. L-arogenate:NAD+ oxidoreductase (rxn00525_c0), EC 1.3.1.43, 1.3.1.79
   NAD + Pretyrosine → NADH + CO2 + L-Tyrosine  (cytosol)
   Genes: TUE45_RS11055

Genes: TUE45_RS12700, TUE45_RS12695, TUE45_RS11055, TUE45_RS09415, TUE45_RS24830, TUE45_RS09410, TUE45_RS00380, TUE45_RS12725, TUE45_RS11060, TUE45_RS00390, TUE45_RS09425, TUE45_RS18610, TUE45_RS09420, TUE45_RS18705, TUE45_RS31625, TUE45_RS13245, TUE45_RS16670, TUE45_RS28225, TUE45_RS00430, TUE45_RS12195, TUE45_RS31630, TUE45_RS00385, TUE45_RS13115, TUE45_RS12705